Mycoplasmopsis synoviae AB1
===========================

Carbohydrate-active enzymes of this genome, by CAZy family (locus or protein name [GenBank protein]).
Taxonomy ID: 2109
Lineage: cellular organisms; Bacteria; Bacillati; Mycoplasmatota; Mycoplasmoidales; Metamycoplasmataceae; Mycoplasmopsis
Glycoside Hydrolases (GH) in 3 proteins; Carbohydrate Esterases (CE) in 1 proteins

GH13
  N0B75_00615 [UZF65102.1]
GH33
  N0B75_01165 [UZF65200.1]
GH65
  N0B75_00610 [UZF65101.1]
CE9
  N0B75_01140 [UZF65195.1]